L-histidine biosynthesis in Flavobacterium restrictum

Class: Amino-acid biosynthesis. Proteins placed by automatic annotation (unreviewed entries).

Sub-pathway: L-histidine from 5-phospho-alpha-D-ribose 1-diphosphate
Step 1 of 9: ATP phosphoribosyltransferase (EC 2.4.2.17). Genes: hisG (FNW21_00680, A0A553ECU4)
  1-(5-phospho-beta-D-ribosyl)-ATP + diphosphate = 5-phospho-alpha-D-ribose 1-diphosphate + ATP [RHEA:18473]
Step 3 of 9: phosphoribosyl-AMP cyclohydrolase (EC 3.5.4.19); phosphoribosyl-ATP diphosphatase (EC 3.6.1.31). Genes: hisI (FNW21_00720, A0A553ECW8)
  1-(5-phospho-beta-D-ribosyl)-5'-AMP + H2O = 1-(5-phospho-beta-D-ribosyl)-5-[(5-phospho-beta-D-ribosylamino)methylideneamino]imidazole-4-carboxamide [RHEA:20049]
  1-(5-phospho-beta-D-ribosyl)-ATP + H2O = 1-(5-phospho-beta-D-ribosyl)-5'-AMP + diphosphate + H(+) [RHEA:22828]
Step 4 of 9: 1-(5-phosphoribosyl)-5-[(5-phosphoribosylamino)methylideneamino]imidazole-4-carboxamide isomerase (EC 5.3.1.16). Genes: hisA (FNW21_00710, A0A553ECW1)
  1-(5-phospho-beta-D-ribosyl)-5-[(5-phospho-beta-D-ribosylamino)methylideneamino]imidazole-4-carboxamide = 5-[(5-phospho-1-deoxy-D-ribulos-1-ylimino)methylamino]-1-(5-phospho-beta-D-ribosyl)imidazole-4-carboxamide [RHEA:15469]
Step 5 of 9: imidazole glycerol-phosphate synthase (EC 4.3.2.10). Genes: hisF (FNW21_00715, A0A553ED24)
  5-[(5-phospho-1-deoxy-D-ribulos-1-ylimino)methylamino]-1-(5-phospho-beta-D-ribosyl)imidazole-4-carboxamide + L-glutamine = D-erythro-1-(imidazol-4-yl)glycerol 3-phosphate + 5-amino-1-(5-phospho-beta-D-ribosyl)imidazole-4-carboxamide + L-glutamate + H(+) [RHEA:24793]
Step 5 of 9: imidazole glycerol-phosphate synthase (EC 4.3.2.10); glutaminase (EC 3.5.1.2). Genes: hisH (FNW21_00705, A0A553EDJ1)
  5-[(5-phospho-1-deoxy-D-ribulos-1-ylimino)methylamino]-1-(5-phospho-beta-D-ribosyl)imidazole-4-carboxamide + L-glutamine = D-erythro-1-(imidazol-4-yl)glycerol 3-phosphate + 5-amino-1-(5-phospho-beta-D-ribosyl)imidazole-4-carboxamide + L-glutamate + H(+) [RHEA:24793]
  L-glutamine + H2O = L-glutamate + NH4(+) [RHEA:15889]
Step 6 of 9: imidazoleglycerol-phosphate dehydratase (EC 4.2.1.19); histidinol-phosphatase (EC 3.1.3.15). Genes: hisB (FNW21_00700, A0A553ED31)
  D-erythro-1-(imidazol-4-yl)glycerol 3-phosphate = 3-(imidazol-4-yl)-2-oxopropyl phosphate + H2O [RHEA:11040]
  L-histidinol phosphate + H2O = L-histidinol + phosphate [RHEA:14465]
Step 7 of 9: histidinol-phosphate transaminase (EC 2.6.1.9). Genes: hisC (FNW21_00690, A0A553ECU7)
  L-histidinol phosphate + 2-oxoglutarate = 3-(imidazol-4-yl)-2-oxopropyl phosphate + L-glutamate [RHEA:23744]
Step 9 of 9: histidinol dehydrogenase (EC 1.1.1.23). Genes: hisD (FNW21_00685, A0A553ECV5)
  L-histidinol + 2 NAD(+) + H2O = L-histidine + 2 NADH + 3 H(+) [RHEA:20641]
